One subsystem of 159836.3 (emmamglass/ProbioticsAndWomensHealth), a genome-scale metabolic model of Megasphaera hominis: 15 reactions and 19 genes.
The model file names no subsystems; reactions are grouped by the subsystem or pathway that their identifiers have in BiGG, VMH, KEGG or MetaCyc, so a group may be only a fragment of its pathway.
Gene identifiers with a prefix, such as dat:HRM2_08670, appear to be sequence matches in KEGG and can belong to other species.

1. Protein-N(pai)-phosphohistidine:sugar N(pai)-phosphotransferase, EC 2.7.1.69
   D-Mannitol + Protein N-pros-phosphohistidine <-> Protein histidine + 1-O-phosphonato-D-mannitol  (cytosol)
   Genes: dat:HRM2_08670

2. Protein-N(pai)-phosphohistidine:sugar N(pai)-phosphotransferase, EC 2.7.1.69
   Sorbitol + Protein N-pros-phosphohistidine <-> D-mannitol-1-phosphate + Protein histidine  (cytosol)
   Genes: mhw:ACT01_06630 or mhw:ACT01_06640 or mhw:ACT01_06635

3. Protein-N(pai)-phosphohistidine:sugar N(pai)-phosphotransferase, EC 2.7.1.69
   D-Fructose + Protein N-pros-phosphohistidine <-> D-fructose-1-phosphate + Protein histidine  (cytosol)
   Genes: mhw:ACT01_02030

4. D-Fructose 1-phosphate D-glyceraldehyde-3-phosphate-lyase, EC 4.1.2.13
   D-fructose-1-phosphate <-> Glycerone-phosphate + D-Glyceraldehyde  (cytosol)
   Genes: mhw:ACT01_11155

5. L-Fuculose-1-Phosphate Lactaldehyde-Lyase, EC 4.1.2.17
   L-Fuculose1-phosphate <-> L-Lactaldehyde + Glycerone-phosphate  (cytosol)
   Genes: mhw:ACT01_07375

6. Fructose-1-Phosphate Kinase, EC 2.7.1.56
   ATP + D-fructose-1-phosphate <-> ADP + H+ + D-fructose-1,6-bisphosphate  (cytosol)
   Genes: mhw:ACT01_02025

7. L-fucose:NAD+ 1-oxidoreductase, EC 1.1.1.122
   L-Fucose + NAD <-> L-Fucono-1,5-lactone + NADH + H+  (cytosol)
   Genes: mhw:ACT01_03140 or mph:MLP_07540

8. ATP:D-mannose 6-phosphotransferase, EC 2.7.1.1, 2.7.1.7
   D-Mannose + ATP <-> D-mannose-6-phosphate + ADP + H+  (cytosol)
   Genes: mhw:ACT01_12975

9. D-mannose-6-phosphate aldose-ketose-isomerase, EC 5.3.1.8
   D-mannose-6-phosphate <-> 6-O-phosphonato-beta-D-fructofuranose  (cytosol)
   Genes: cyp:PCC8801_1496

10. ATP:D-fructose 6-phosphotransferase, EC 2.7.1.1, 2.7.1.4
   ATP + D-Fructose <-> ADP + H+ + 6-O-phosphonato-beta-D-fructofuranose  (cytosol)
   Genes: mhw:ACT01_12975

11. D-Mannose 6-phosphate 1,6-phosphomutase, EC 5.4.2.8
   D-Mannose1-phosphate <-> D-mannose-6-phosphate  (cytosol)
   Genes: lmf:LMOf2365_1901

12. Mannose-1-Phosphate Guanylyltransferase, EC 2.7.7.13
   D-Mannose1-phosphate + GTP -> GDP-mannose + PPi  (cytosol)
   Genes: ful:C4N20_04100

13. D-Allose-6-Phosphate Aldose-Ketose-Isomerase, EC 5.3.1.-
   D-Allose 6-phosphate <-> Allulose 6-phosphate  (cytosol)
   Genes: mhw:ACT01_07440 or pcay:FRD00_24375

14. D-Glucitol:NAD+ 2-oxidoreductase, EC 1.1.1.124, 1.1.1.138, 1.1.1.14
   NAD + Sorbitol <-> NADH + H+ + D-Fructose  (cytosol)
   Genes: paeh:H70357_25985 or ecas:ECBG_01751

15. beta-D-Fructan fructohydrolase, EC 3.2.1.80
   Levan + H2O <-> D-Fructose  (cytosol)
   Genes: marf:CJ739_2575

Subsystem: Fructose and mannose metabolism